Organism: Kitasatospora acidiphila. Proteins placed by automatic annotation (unreviewed entries).

Sub-pathway: D-glyceraldehyde 3-phosphate and beta-D-fructose 6-phosphate from D-ribose 5-phosphate and D-xylulose 5-phosphate (non-oxidative stage)
Step 2 of 3: transaldolase (EC 2.2.1.2). Genes: tal (E6W39_13650, A0A540W259)
  D-sedoheptulose 7-phosphate + D-glyceraldehyde 3-phosphate = D-erythrose 4-phosphate + beta-D-fructose 6-phosphate [RHEA:17053]

Sub-pathway: D-ribulose 5-phosphate from D-glucose 6-phosphate (oxidative stage)
Step 2 of 3: 6-phosphogluconolactonase (EC 3.1.1.31). Genes: pgl (E6W39_13665, A0A540W257)
  6-phospho-D-glucono-1,5-lactone + H2O = 6-phospho-D-gluconate + H(+) [RHEA:12556]
Step 3 of 3: phosphogluconate dehydrogenase (NADP(+)-dependent, decarboxylating) (EC 1.1.1.44). Genes: gndA (E6W39_02235, A0A540VWY4)
  6-phospho-D-gluconate + NADP(+) = D-ribulose 5-phosphate + CO2 + NADPH [RHEA:10116]

Pathway: pentose phosphate pathway (carbohydrate degradation) in Kitasatospora acidiphila.
